Organism: Cardamine hirsuta
Source: MapMan bin assignment (PLAZA 5.0)

Genes assigned to this bin (1):
- CARHR192740

MapMan bin: Solute transport > carrier-mediated transport > MPC pyruvate carrier complex > component MPC1
Identifier: 24.2.22.1
Parent bin: Solute transport > carrier-mediated transport > MPC pyruvate carrier complex
